Protoheme biosynthesis in Kangiella sediminilitoris

Class: Porphyrin-containing compound metabolism. Proteins placed by automatic annotation (unreviewed entries).

Sub-pathway: protoheme from protoporphyrin-IX
Step 1 of 1: protoporphyrin ferrochelatase (EC 4.98.1.1); coproporphyrin ferrochelatase (EC 4.99.1.9). Genes: hemH (KS2013_1311, A0A1B3BB55)
  heme b + 2 H(+) = protoporphyrin IX + Fe(2+) [RHEA:22584]
  Fe-coproporphyrin III + 2 H(+) = coproporphyrin III + Fe(2+) [RHEA:49572]

Not placed at a step:
Other members. Genes: KS2013_101 (A0A1B3B7R4)
